Organism: Paenibacillus piri. Proteins placed by automatic annotation (unreviewed entries).

Member: methylisocitrate lyase (EC 4.1.3.30). Genes: prpB (E1757_21660, A0A4R5KIK1)
  (2S,3R)-3-hydroxybutane-1,2,3-tricarboxylate = pyruvate + succinate [RHEA:16809]

Pathway: propanoate degradation (organic acid metabolism) in Paenibacillus piri.
